Membrane Metabolism in Lysobacter enzymogenes C3
Subsystem of EMBL GEMs Lysobacter enzymogenes C3, a genome-scale metabolic model of Lysobacter enzymogenes C3. It holds 10 reactions and 5 genes.
The model file names no subsystems; reactions are grouped by the subsystem or pathway that their identifiers have in BiGG, VMH, KEGG or MetaCyc, so a group may be only a fragment of its pathway.

reaction | equation | compartment | EC | gene rule | PMID
FASm220 | 3 H+ + (S)-Methylmalonyl-CoA + 2 NADPH + Arachidic acid → CO2 + CoA + H2O + 2 NADP+ + Methyl behenic acid | cytosol | - | WP_057947278.1 | -
FASm240 | 3 H+ + (S)-Methylmalonyl-CoA + 2 NADPH + Methyl behenic acid → CO2 + CoA + H2O + 2 NADP+ + Dimethyl lignoceric acid | cytosol | - | WP_057947278.1 | -
FASm260 | 3 H+ + (S)-Methylmalonyl-CoA + 2 NADPH + Dimethyl lignoceric acid → CO2 + CoA + H2O + 2 NADP+ + Tri-methyl hexacosanoate | cytosol | - | WP_057947278.1 | -
FASm280 | 3 H+ + (S)-Methylmalonyl-CoA + 2 NADPH + Tri-methyl hexacosanoate → CO2 + CoA + H2O + 2 NADP+ + Tetra-methyl octacosanoate | cytosol | - | WP_057947278.1 | -
PDIMAS | 2 H+ + 2 Tetra-methyl octacosanoate + Phthiocerol A → 2 H2O + Phthiocerol dimycocerosate A (Mtb) | cytosol | - | - | -
ARACHTA | Acyl carrier protein + Arachidyl coenzyme A ⇌ CoA + Eicosanoyl-ACP (n-C20:0) | cytosol | - | - | -
PREPTHS | 14 H+ + 2 Malonyl-CoA + 2 (S)-Methylmalonyl-CoA + 10 NADPH + Eicosanoyl-ACP (n-C20:0) → 2 CO2 + 4 CoA + 5 H2O + 10 NADP+ + Phthiocerol precursor bound ACP | cytosol | - | WP_057947278.1 and WP_057947582.1 and WP_082644542.1 and WP_082644839.1 | -
PREPHACPH | H2O + Phthiocerol precursor bound ACP → Acyl carrier protein + H+ + Phthiocerol precursor | cytosol | - | WP_082644429.1 | -
PHTHDLS | H+ + Phthiocerol precursor → CO2 + Phthiodolone | cytosol | - | - | -
PHTHS | S-Adenosyl-L-methionine + NADPH + Phthiodolone → S-Adenosyl-L-homocysteine + NADP+ + Phthiocerol A | cytosol | - | - | -